Organism: Chara braunii
Source: MapMan bin assignment (PLAZA 5.0)

Genes assigned to this bin (1):
- CBR_g39323

MapMan bin: Solute transport > carrier-mediated transport > MFS superfamily > SP family > hexose transporter (SGB/GlcT)
Identifier: 24.2.2.1.1
Parent bin: Solute transport > carrier-mediated transport > MFS superfamily > SP family
